Pinene, camphor and geraniol degradation - Mycobacteroides stephanolepidis
KEGG pathway mste00907
Organism: Mycobacteroides stephanolepidis (Prokaryotes > Bacteria > Actinomycetota > Mycobacteroides)
The steps and any description are KEGG's general ones. This genome's genes are matched to them by orthology.
Class: Metabolism > Metabolism of terpenoids and polyketides

[Reactions]
  3-Hydroxy-3-(4-methylpent-3-en-1-yl)glutaryl-CoA => 7-Methyl-3-oxo-6-octenoyl-CoA. 3-Hydroxy-3-(4-methylpent-3-en-1-yl)glutaryl-CoA <=> 7-Methyl-3-oxo-6-octenoyl-CoA + Acetate (R08090, EC 4.1.3.4). Catalysed by hydroxymethylglutaryl-CoA lyase: MSTE_04814.
  7-Methyl-3-oxo-6-octenoyl-CoA => 5-Methylhex-4-enoyl-CoA. 7-Methyl-3-oxo-6-octenoyl-CoA + CoA <=> 5-Methylhex-4-enoyl-CoA + Acetyl-CoA (R08091, EC 2.3.1.16). Catalysed by acetyl-CoA acyltransferase: MSTE_00339, MSTE_00558, MSTE_00571, MSTE_00944, MSTE_01785, MSTE_03485, MSTE_03523.
  (2E)-5-Methylhexa-2,4-dienoyl-CoA => 3-Hydroxy-5-methylhex-4-enoyl-CoA. (2E)-5-Methylhexa-2,4-dienoyl-CoA + H2O <=> 3-Hydroxy-5-methylhex-4-enoyl-CoA (R08093, EC 4.2.1.17). Catalysed by enoyl-CoA hydratase: MSTE_01153, MSTE_02678, MSTE_03362; 3-hydroxyacyl-CoA dehydrogenase / enoyl-CoA hydratase / 3-hydroxybutyryl-CoA epimerase: MSTE_00783.
  3-Hydroxy-5-methylhex-4-enoyl-CoA => 5-Methyl-3-oxo-4-hexenoyl-CoA. 3-Hydroxy-5-methylhex-4-enoyl-CoA + NAD+ <=> 5-Methyl-3-oxo-4-hexenoyl-CoA + NADH + H+ (R08094, EC 1.1.1.35). Catalysed by 3-hydroxyacyl-CoA dehydrogenase / enoyl-CoA hydratase / 3-hydroxybutyryl-CoA epimerase: MSTE_00783.
  5-Methyl-3-oxo-4-hexenoyl-CoA => 3-Methylcrotonyl-CoA. 5-Methyl-3-oxo-4-hexenoyl-CoA + CoA <=> 3-Methylcrotonyl-CoA + Acetyl-CoA (R08095, EC 2.3.1.16). Catalysed by acetyl-CoA acyltransferase: MSTE_00339, MSTE_00558, MSTE_00571, MSTE_00944, MSTE_01785, MSTE_03485, MSTE_03523.
  cis-2-Methyl-5-isopropylhexa-2,5-dienoyl-CoA => 3-Hydroxy-2,6-dimethyl-5-methylene-heptanoyl-CoA. cis-2-Methyl-5-isopropylhexa-2,5-dienoyl-CoA + H2O <=> 3-Hydroxy-2,6-dimethyl-5-methylene-heptanoyl-CoA (R06411, EC 4.2.1.17). Catalysed by enoyl-CoA hydratase: MSTE_01153, MSTE_02678, MSTE_03362; 3-hydroxyacyl-CoA dehydrogenase / enoyl-CoA hydratase / 3-hydroxybutyryl-CoA epimerase: MSTE_00783.
  trans-2-Methyl-5-isopropylhexa-2,5-dienoyl-CoA => 3-Hydroxy-2,6-dimethyl-5-methylene-heptanoyl-CoA. trans-2-Methyl-5-isopropylhexa-2,5-dienoyl-CoA + H2O <=> 3-Hydroxy-2,6-dimethyl-5-methylene-heptanoyl-CoA (R06412, EC 4.2.1.17). Catalysed by enoyl-CoA hydratase: MSTE_01153, MSTE_02678, MSTE_03362; 3-hydroxyacyl-CoA dehydrogenase / enoyl-CoA hydratase / 3-hydroxybutyryl-CoA epimerase: MSTE_00783.
  Links (R)-(+)-Citronellal and Citronellate. (R)-(+)-Citronellal + NAD+ + H2O <=> Citronellate + NADH + H+ (R08087, EC 1.2.1.-). Catalysed by citronellol/citronellal dehydrogenase: MSTE_04118.
  Citronellyl-CoA => Geranoyl-CoA. Citronellyl-CoA + Acceptor <=> Geranoyl-CoA + Reduced acceptor (R08089, EC 1.3.99.-). Catalysed by citronellyl-CoA dehydrogenase: MSTE_01776.
  Links (S)-(-)-Citronellal and Citronellate. (S)-(-)-Citronellal + NAD+ + H2O <=> Citronellate + NADH + H+ (R08096, EC 1.2.1.-). Catalysed by citronellol/citronellal dehydrogenase: MSTE_04118.
  Links beta-Citronellol and (R)-(+)-Citronellal. beta-Citronellol + NAD+ <=> (R)-(+)-Citronellal + NADH + H+ (R10125, EC 1.1.1.-). Catalysed by citronellol/citronellal dehydrogenase: MSTE_04118.
  Links (-)-Citronellol and (S)-(-)-Citronellal. (-)-Citronellol + NAD+ <=> (S)-(-)-Citronellal + NADH + H+ (R10126, EC 1.1.1.-). Catalysed by citronellol/citronellal dehydrogenase: MSTE_04118.
